Polyamine metabolism > spermidine biosynthesis > spermidine synthase
Vanilla planifolia, MapMan bin assignment (PLAZA 5.0)

Identifier: 8.2.2
Parent bin: Polyamine metabolism > spermidine biosynthesis

Genes assigned to this bin (1):
- HPP92_021641
